MapMan bin: Vesicle trafficking > post-Golgi trafficking > vesicle tethering > HOPS/CORVET tethering complexes
Species: Citrus clementina
Database: MapMan bin assignment (PLAZA 5.0)
Identifier: 22.3.4.9
Parent bin: Vesicle trafficking > post-Golgi trafficking > vesicle tethering
Child terms with annotated genes: Vesicle trafficking > post-Golgi trafficking > vesicle tethering > HOPS/CORVET tethering complexes > component VPS11 (1); Vesicle trafficking > post-Golgi trafficking > vesicle tethering > HOPS/CORVET tethering complexes > component VPS16/VCL1 (1); Vesicle trafficking > post-Golgi trafficking > vesicle tethering > HOPS/CORVET tethering complexes > component VPS18 (1); Vesicle trafficking > post-Golgi trafficking > vesicle tethering > HOPS/CORVET tethering complexes > component VPS33 (1); Vesicle trafficking > post-Golgi trafficking > vesicle tethering > HOPS/CORVET tethering complexes > HOPS-specific component VPS39 (1); Vesicle trafficking > post-Golgi trafficking > vesicle tethering > HOPS/CORVET tethering complexes > HOPS-specific component VPS41/VAM2 (1); Vesicle trafficking > post-Golgi trafficking > vesicle tethering > HOPS/CORVET tethering complexes > CORVET-specific component VPS3 (1); Vesicle trafficking > post-Golgi trafficking > vesicle tethering > HOPS/CORVET tethering complexes > CORVET-specific component VPS8 (1)

Vesicle trafficking > post-Golgi trafficking > vesicle tethering > HOPS/CORVET tethering complexes > component VPS11 (1):
LOC18052036

Vesicle trafficking > post-Golgi trafficking > vesicle tethering > HOPS/CORVET tethering complexes > component VPS16/VCL1 (1):
LOC18045049

Vesicle trafficking > post-Golgi trafficking > vesicle tethering > HOPS/CORVET tethering complexes > component VPS18 (1):
- LOC18050829 (vacuolar protein sorting-associated protein 18 homolog)

Vesicle trafficking > post-Golgi trafficking > vesicle tethering > HOPS/CORVET tethering complexes > component VPS33 (1):
LOC18044300

Vesicle trafficking > post-Golgi trafficking > vesicle tethering > HOPS/CORVET tethering complexes > HOPS-specific component VPS39 (1):
- LOC18036995 (vam6/Vps39-like protein)

Vesicle trafficking > post-Golgi trafficking > vesicle tethering > HOPS/CORVET tethering complexes > HOPS-specific component VPS41/VAM2 (1):
- LOC18034366 (vacuolar protein sorting-associated protein 41 homolog)

Vesicle trafficking > post-Golgi trafficking > vesicle tethering > HOPS/CORVET tethering complexes > CORVET-specific component VPS3 (1):
LOC18051900

Vesicle trafficking > post-Golgi trafficking > vesicle tethering > HOPS/CORVET tethering complexes > CORVET-specific component VPS8 (1):
LOC18048821
